Organism: Hermanssonia centrifuga. Proteins placed by automatic annotation (unreviewed entries).

Other members. Genes: PHLCEN_2v11506 (A0A2R6NKV3)

Pathway: N-glycan degradation (glycan metabolism) in Hermanssonia centrifuga.
